Organism: Qipengyuania marisflavi. Proteins placed by automatic annotation (unreviewed entries).

Member: phosphogluconate dehydratase (EC 4.2.1.12). Genes: edd (FEV51_09950, A0A5S3P318)
  6-phospho-D-gluconate = 2-dehydro-3-deoxy-6-phospho-D-gluconate + H2O [RHEA:17277]

Pathway: Entner-Doudoroff pathway (carbohydrate metabolism) in Qipengyuania marisflavi.
